Lipopolysaccharide biosynthesis in Parahaliea maris

Class: Bacterial outer membrane biogenesis. Proteins placed by automatic annotation (unreviewed entries).

Member: 3-deoxy-8-phosphooctulonate synthase (EC 2.5.1.55). Genes: kdsA (FV139_05715, A0A5C9A3P3)
  D-arabinose 5-phosphate + phosphoenolpyruvate + H2O = 3-deoxy-alpha-D-manno-2-octulosonate-8-phosphate + phosphate [RHEA:14053]
